DNA replication in Acinetobacter puyangensis

Class: Genetic information processing. Proteins placed by automatic annotation (unreviewed entries).

Member: ribonucleoside-diphosphate reductase (EC 1.17.4.1). Genes: SAMN05421731_104174 (A0A240EA70)
  a 2'-deoxyribonucleoside 5'-diphosphate + [thioredoxin]-disulfide + H2O = a ribonucleoside 5'-diphosphate + [thioredoxin]-dithiol [RHEA:23252]
Other members. Genes: SAMN05421731_104173 (A0A240E7V6)
